Organism: Bacillus spizizenii TU-B-10. Proteins placed by automatic annotation (unreviewed entries).

Sub-pathway: allantoate from (S)-allantoin
Step 1 of 1: allantoinase (EC 3.5.2.5). Genes: allB (GYO_3534, G4P0D2)
  (S)-allantoin + H2O = allantoate + H(+) [RHEA:17029]

Pathway: (S)-allantoin degradation (nitrogen metabolism) in Bacillus spizizenii TU-B-10.
